Organism: Kitasatospora setae KM-6054, genome GCF_000269985.1 (Actinomycetota); 19 of 24 orthologous groups of one pathway present.

- CysG, Uroporphyrinogen-III C-methyltransferase (COG0007; EC 2.1.1.107): KSE_RS07195 (WP_014134621.1, 410 aa), KSE_RS16600 (WP_014136477.1, 539 aa)
- CobF, Precorrin-2 methylase (COG2243; EC 2.1.1.130): KSE_RS32045 (WP_014139539.1, 523 aa)
- CobJ, Precorrin-3B methylase (COG1010; EC 2.1.1.131): KSE_RS32045 (WP_014139539.1, 523 aa)
- CobM, Precorrin-4 methylase (COG2875; EC 2.1.1.133;EC 2.1.1.271): KSE_RS32100 (WP_014139550.1, 246 aa)
- CobK, Precorrin-6x reductase (COG2099; EC 1.3.1.54): KSE_RS32050 (WP_014139540.1, 246 aa)
- CobL, Precorrin-6B methylase 1 (COG2241; EC 2.1.1.132): KSE_RS07205 (WP_014134623.1, 412 aa), KSE_RS32105 (WP_014139551.1, 453 aa)
- CobL, Precorrin-6B methylase 2 (COG2242; EC 2.1.1.132): KSE_RS07205 (WP_014134623.1, 412 aa), KSE_RS32105 (WP_014139551.1, 453 aa)
- CobH, Precorrin-8X methylmutase CbiC/CobH (COG2082; EC 5.4.99.61): KSE_RS32040 (WP_014139538.1, 208 aa)
- CobB, Cobyrinic acid a,c-diamide synthase (COG1797; EC 6.3.5.9;EC6.3.5.11): KSE_RS27885 (WP_033258704.1, 484 aa)
- CobN, Cobalamin biosynthesis protein CobN, Mg-chelatase (COG1429; EC 6.6.1.2): KSE_RS32030 (WP_014139536.1, 1202 aa)
- BtuR, ATP:corrinoid adenosyltransferase (COG2109; EC 2.5.1.17): KSE_RS27890 (WP_014138709.1, 198 aa)
- PduO, Cob(II)alamin adenosyltransferase (COG2096; EC 2.5.1.17): KSE_RS24785 (WP_014138099.1, 190 aa)
- CobQ, Cobyric acid synthase (COG1492; EC 6.3.5.10): KSE_RS27900 (WP_014138711.1, 516 aa)
- CbiB, Cobalamin biosynthesis protein CobD/CbiB (COG1270; EC 6.3.1.10): KSE_RS27905 (WP_014138712.1, 318 aa)
- CobS, Cobalamin synthase CobS (adenosylcobinamide-GDP ribazoletransferase) (COG0368; EC 2.7.8.26): KSE_RS10890 (WP_033258114.1, 242 aa)
- SirB, Sirohydrochlorin ferrochelatase (COG2138; EC 4.99.1.3): KSE_RS09725 (WP_014135121.1, 267 aa), KSE_RS12345 (WP_014135647.1, 251 aa)
- CbiG, Cobalt-precorrin 5A hydrolase (COG2073; EC 3.7.1.12): KSE_RS45020 (WP_014138695.1, 156 aa)
- CbiD, Cobalt-precorrin-5B methyltransferase (COG1903; EC 2.1.1.195): KSE_RS32055 (WP_051055475.1, 362 aa)
- CobT, NaMN:DMB phosphoribosyltransferase (COG2038; EC 2.4.2.21): KSE_RS07200 (WP_081539340.1, 1188 aa), KSE_RS10885 (WP_014135353.1, 372 aa)
Not found in this genome: CobT2 (COG4547), CobY (COG2266), CobU (COG2087), CbiK (COG4822), CbiZ (COG1865)

Pathway or system: Cobalamine/B12 biosynthesis.
